A KEGG organism pathway
Organism: Hyphomicrobium denitrificans ATCC 51888 (Prokaryotes > Bacteria > Alphaproteobacteria > Hyphomicrobium)
Derived from the reference map by orthology, which does not show that the pathway is active here.

Genes:
* Hden_0246: D-alanine/D-alanine ligase [K01921; EC 6.3.2.4]
* Hden_1721: alanine racemase [K01775; EC 5.1.1.1]
* Hden_0239: UDP-N-acetylmuramoylalanyl-D-glutamyl-2,6-diaminopimelate/D-alanyl-D-alanyl ligase [K01929; EC 6.3.2.10]
* Hden_2166: Mur ligase middle domain protein [K01929; EC 6.3.2.10]
* Hden_0240: phospho-N-acetylmuramoyl-pentapeptide-transferase [K01000; EC 2.7.8.13]
* Hden_0243: UDP-N-acetylglucosamine--N-acetylmuramyl-(pentapeptide) pyrophosphoryl-undecaprenol N-acetylglucosamine transferase [K02563; EC 2.4.1.227]

The pathway described above: Vancomycin resistance - Hyphomicrobium denitrificans ATCC 51888
KEGG pathway hdn01502
Class: Human Diseases > Drug resistance: antimicrobial

Vancomycin (VCM) is a glycopeptide antibiotic agent that inhibits the synthesis of peptidolgycan in the production of bacterial cell walls. It is active in most Gram-positive bacteria and acts by binding to the D-Ala-D-Ala C-terminus of pentapeptide, thus blocking the addition of subunits to the peptidoglycan backbone. The resistance to VCM was first described among enterococci in the late 1980s in Europe. Subsequently, vancomycin-resistant enteococci (VRE) have been observed in many countries. The genes encoding resistance are carried on plasmids that can tranfer themselves from cell to cell and on tranponsons that can jump from plamids to the chromosome. Up to now, at least six resistance operon types are characterized, namely VanA, VanB, VanC, VanD, VanE and VanG. The VanA and VanB operons are detected on plasmids or in the chromosome, whereas the rest are found in the chromosome. In addition, Streptomyces, which is non-pathogenic, non-glycopeptide-producing actinomycete, also shows high-level resistance to VCM. In Streptomyces, novel genes (vanK and vanJ) are characterized with no counterparts found in the resistance clusters of pathogenic bacteria. The expression of vancomycin resistance pathway is induced by the VanS-VanR two component system, and D-Ala-D-Lac or D-Ala-D-Ser dipsipeptides are formed in place of D-Ala-D-Ala dipeptide. Thus, VCM cannot bind to pentadepsipeptide[D-Lac] or pentadepsipeptide[D-Ser]. The D-Ala-D-Lac variation shows high levels of resistance to VCM, especially in VanA type, wheras the D-Ala-D-Ser variation shows low levels of resistance. The modified pepidoglycan can interact with cross-linking enzymes (PBPs), thus cell wall is successfully formed.
